Glutathione biosynthesis in Noviherbaspirillum saxi

Class: Sulfur metabolism. Proteins placed by automatic annotation (unreviewed entries).

Sub-pathway: glutathione from L-cysteine and L-glutamate
Step 1 of 2: glutamate--cysteine ligase (EC 6.3.2.2). Genes: gshA (D3871_12805, A0A3A3FSZ3)
  L-cysteine + L-glutamate + ATP = gamma-L-glutamyl-L-cysteine + ADP + phosphate + H(+) [RHEA:13285]
Step 2 of 2: glutathione synthase (EC 6.3.2.3). Genes: gshB (D3871_02320, A0A3A3FMS7)
  gamma-L-glutamyl-L-cysteine + glycine + ATP = glutathione + ADP + phosphate + H(+) [RHEA:13557]
